Organism: Acer truncatum
Source: MapMan bin assignment (PLAZA 5.0)

Subgroup 1 (1):
Atru.chr13.1343

E1 (1):
Atru.chr6.1793

E2 (2):
Atru.chr13.934 Atru.BG.248.p

E3 (1):
Atru.chr3.3796

MapMan bin: Protein homeostasis > ubiquitin-proteasome system > ubiquitin-fold protein conjugation > UFM conjugation
Identifier: 19.2.2.6
Parent bin: Protein homeostasis > ubiquitin-proteasome system > ubiquitin-fold protein conjugation
Child terms with annotated genes: Protein homeostasis > ubiquitin-proteasome system > ubiquitin-fold protein conjugation > UFM conjugation > ubiquitin-fold protein (UFM) (1); Protein homeostasis > ubiquitin-proteasome system > ubiquitin-fold protein conjugation > UFM conjugation > UFM-activating E1 protein (1); Protein homeostasis > ubiquitin-proteasome system > ubiquitin-fold protein conjugation > UFM conjugation > UFM-conjugation E2 protein (2); Protein homeostasis > ubiquitin-proteasome system > ubiquitin-fold protein conjugation > UFM conjugation > UFM-ligase E3 protein (1)
